Organism: Chenopodium quinoa
Source: MapMan bin assignment (MapMan store resource 546)

Genes assigned to this bin (8):
aur62001385-ra, aur62001923-ra, aur62003887-ra, aur62014903-ra, aur62014906-ra, aur62025600-ra, aur62031111-ra, aur62031113-ra

MapMan bin: Lipid metabolism > glycerolipid metabolism > glycerolipid degradation > triacylglycerol lipase activities > diacyl-/triacylglycerol lipase activities > lipase (OBL)
Identifier: 5.2.10.1.2.3
Parent bin: Lipid metabolism > glycerolipid metabolism > glycerolipid degradation > triacylglycerol lipase activities > diacyl-/triacylglycerol lipase activities
